One subsystem of Path2Models BMID000000140638, a genome-scale metabolic model of Nematostella vectensis: 19 reactions and 20 genes.
The model assigns no subsystems; reactions are grouped by the KEGG pathway of their KEGG reaction, so a group may be only a fragment of its pathway. Arrows are two-way because the pipeline did not curate directions.

- CoA + acetoacetyl-CoA(4-) <-> 2 acetyl-CoA(4-) in the intracellular. Acetyl-CoA:acetyl-CoA C-acetyltransferase (EC 2.3.1.16, 2.3.1.9), encoded by NEMVE_v1g169195 or NEMVE_v1g239738.
- H(+) + malonyl-CoA(5-) <-> CO(2) + acetyl-CoA(4-) in the intracellular. malonyl-CoA carboxy-lyase (acetyl-CoA-forming) (EC 4.1.1.9), encoded by NEMVE_v1g117537.
- CoA + 3-oxopropanoate + NAD(+) <-> NADH(2-) + CO(2) + acetyl-CoA(4-) in the intracellular. 3-Oxopropanoate:NAD+ oxidoreductase (decarboxylating, CoA-acetylating) (EC 1.2.1.-, 1.2.1.18, 1.2.1.27), encoded by NEMVE_v1g177644.
- CO(2) + acetyl-CoA(4-) + NADPH <-> CoA + 3-oxopropanoate + NADP(+) in the intracellular. 3-Oxopropanoate:NADP+ oxidoreductase (decarboxylating, CoA-acetylating) (EC 1.2.1.-, 1.2.1.18), encoded by NEMVE_v1g177644.
- 3-oxopropanoate + L-glutamate <-> beta-alanine zwitterion + 2-oxoglutarate in the intracellular. beta-alanine:2-oxoglutarate aminotransferase (EC 2.6.1.19, 2.6.1.55), encoded by NEMVE_v1g227385.
- 3-oxopropanoate + L-alanine zwitterion <-> beta-alanine zwitterion + pyruvate in the intracellular. L-Alanine:3-oxopropanoate aminotransferase (EC 2.6.1.18), encoded by NEMVE_v1g227385.
- H(+) + malonyl-CoA(5-) + NADPH <-> CoA + 3-oxopropanoate + NADP(+) in the intracellular. 3-oxopropanoate:NADP+ oxidoreductase (CoA-malonylating) (EC 1.2.1.-, 1.2.1.18, 1.2.1.75), encoded by NEMVE_v1g177644.
- H(+) + malonyl-CoA(5-) + ADP + phosphate <-> acetyl-CoA(4-) + ATP + bicarbonate in the intracellular. Acetyl-CoA:carbon-dioxide ligase (ADP-forming) (EC 6.4.1.2), encoded by NEMVE_v1g148718 or NEMVE_v1g20079.
- H(+) + (S)-methylmalonyl-CoA(5-) + ADP + phosphate <-> ATP + bicarbonate + propionyl-CoA(4-) in the intracellular. Propanoyl-CoA:carbon-dioxide ligase (ADP-forming) (EC 6.4.1.3), encoded by NEMVE_v1g171935 or NEMVE_v1g188859.
- CoA + NAD(+) + (S)-methylmalonate semialdehyde <-> NADH(2-) + CO(2) + propionyl-CoA(4-) in the intracellular. (S)-Methylmalonate semialdehyde:NAD+ oxidoreductase (CoA-propanoylating) (EC 1.2.1.27), encoded by NEMVE_v1g177644.
- H(+) + NADH(2-) + (R)-methylmalonyl-CoA(5-) <-> CoA + NAD(+) + (S)-methylmalonate semialdehyde in the intracellular. 3-Oxopropanoate:NAD+ oxidoreductase (decarboxylating, CoA-acetylating) (EC 1.2.1.18), encoded by NEMVE_v1g177644.
- H(+) + AMP + propionyl-CoA(4-) <-> CoA + propanoyl-AMP(1-) in the intracellular. Propionyladenylate:CoA propionyltransferase (EC 6.2.1.1, 6.2.1.17), encoded by NEMVE_v1g158601 or NEMVE_v1g184779 or NEMVE_v1g187737.
- H(+) + ATP + propionate <-> diphosphate(3-) + propanoyl-AMP(1-) in the intracellular. ATP:propanoate adenylyltransferase (EC 2.8.3.1, 6.2.1.1, 6.2.1.17), encoded by NEMVE_v1g158601 or NEMVE_v1g184779 or NEMVE_v1g187737.
- Electron-transferring flavoprotein + propionyl-CoA(4-) <-> a reduced electron-transfer flavoprotein + acryloyl-CoA(4-) in the intracellular. Propanoyl-CoA:(acceptor) 2,3-oxidoreductase (EC 1.3.8.7, 1.3.99.3), encoded by NEMVE_v1g125111.
- H2O + acryloyl-CoA(4-) <-> 3-hydroxypropanoyl-CoA(4-) in the intracellular. 3-Hydroxypropionyl-CoA hydro-lyase (EC 4.2.1.116, 4.2.1.17), encoded by NEMVE_v1g108550 or NEMVE_v1g195800.
- H(+) + CoA + 3-hydroxypropanoate <-> 3-hydroxypropanoyl-CoA(4-) + H2O in the intracellular. R03158 (EC 3.1.2.4), encoded by NEMVE_v1g158887.
- ADP + phosphate + succinyl-CoA(5-) <-> CoA + succinate(2-) + ATP in the intracellular. Succinate:CoA ligase (ADP-forming) (EC 6.2.1.4, 6.2.1.5), encoded by NEMVE_v1g163681 or NEMVE_v1g208385 or NEMVE_v1g246109.
- H(+) + CoA + succinate(2-) + GTP <-> GDP(2-) + phosphate + succinyl-CoA(5-) in the intracellular. Succinate:CoA ligase (GDP-forming) (EC 6.2.1.4), encoded by NEMVE_v1g163681 or NEMVE_v1g208385 or NEMVE_v1g246109.
- succinyl-CoA(5-) <-> (R)-methylmalonyl-CoA(5-) in the intracellular. (R)-Methylmalonyl-CoA CoA-carbonylmutase (EC 5.4.99.2), encoded by NEMVE_v1g238314.

Genes: NEMVE_v1g163681, NEMVE_v1g208385, NEMVE_v1g246109, NEMVE_v1g169195, NEMVE_v1g239738, NEMVE_v1g238314, NEMVE_v1g171935, NEMVE_v1g188859, NEMVE_v1g177644, NEMVE_v1g108550, NEMVE_v1g195800, NEMVE_v1g158887, NEMVE_v1g117537, NEMVE_v1g227385, NEMVE_v1g148718, NEMVE_v1g20079, NEMVE_v1g158601, NEMVE_v1g184779, NEMVE_v1g187737, NEMVE_v1g125111

Subsystem: Propanoate metabolism